A KEGG organism pathway
Organism: Brenneria nigrifluens (Prokaryotes > Bacteria > Enterobacteria > Brenneria)
Genes are placed on KEGG's reference pathway by orthology. The organism may not use every step.

Reaction sequence 1
1) UDP-N-acetyl-alpha-D-glucosamine => UDP-3-O-(3-hydroxytetradecanoyl)-N-acetylglucosamine. (3R)-3-Hydroxytetradecanoyl-[acyl-carrier protein] + UDP-N-acetyl-alpha-D-glucosamine <=> Acyl-carrier protein + UDP-3-O-(3-hydroxytetradecanoyl)-N-acetylglucosamine (R04567, EC 2.3.1.129). Catalysed by UDP-N-acetylglucosamine acyltransferase: EH206_17445.
2) UDP-3-O-(3-hydroxytetradecanoyl)-N-acetylglucosamine => UDP-3-O-(3-hydroxytetradecanoyl)-D-glucosamine. UDP-3-O-(3-hydroxytetradecanoyl)-N-acetylglucosamine + H2O <=> UDP-3-O-(3-hydroxytetradecanoyl)-D-glucosamine + Acetate (R04587, EC 3.5.1.108). Catalysed by UDP-3-O-[3-hydroxymyristoyl] N-acetylglucosamine deacetylase: EH206_03570.
3) UDP-3-O-(3-hydroxytetradecanoyl)-D-glucosamine => UDP-2,3-bis(3-hydroxytetradecanoyl)glucosamine. UDP-3-O-(3-hydroxytetradecanoyl)-D-glucosamine + (3R)-3-Hydroxytetradecanoyl-[acyl-carrier protein] <=> UDP-2,3-bis(3-hydroxytetradecanoyl)glucosamine + Acyl-carrier protein (R04550, EC 2.3.1.191). Catalysed by UDP-3-O-[3-hydroxymyristoyl] glucosamine N-acyltransferase: lpxD (EH206_17455).
4) UDP-2,3-bis(3-hydroxytetradecanoyl)glucosamine => Lipid X. UDP-2,3-bis(3-hydroxytetradecanoyl)glucosamine + H2O <=> UMP + Lipid X (R04549, EC 3.6.1.54). Catalysed by UDP-2,3-diacylglucosamine hydrolase: lpxH (EH206_06430).
5) UDP-2,3-bis(3-hydroxytetradecanoyl)glucosamine + Lipid X => Lipid A disaccharide. UDP-2,3-bis(3-hydroxytetradecanoyl)glucosamine + Lipid X <=> UDP + Lipid A disaccharide (R04606, EC 2.4.1.182). Catalysed by lipid-A-disaccharide synthase: EH206_17440.
6) Lipid A disaccharide => 2,3,2'3'-Tetrakis(3-hydroxytetradecanoyl)-D-glucosaminyl-1,6-beta-D-glucosamine 1,4'-bisphosphate. ATP + Lipid A disaccharide <=> ADP + 2,3,2'3'-Tetrakis(3-hydroxytetradecanoyl)-D-glucosaminyl-1,6-beta-D-glucosamine 1,4'-bisphosphate (R04657, EC 2.7.1.130). Catalysed by tetraacyldisaccharide 4'-kinase: EH206_12845.
7) 2,3,2'3'-Tetrakis(3-hydroxytetradecanoyl)-D-glucosaminyl-1,6-beta-D-glucosamine 1,4'-bisphosphate => 3-Deoxy-D-manno-octulosonyl-lipid IV(A). 2,3,2'3'-Tetrakis(3-hydroxytetradecanoyl)-D-glucosaminyl-1,6-beta-D-glucosamine 1,4'-bisphosphate + CMP-3-deoxy-D-manno-octulosonate <=> 3-Deoxy-D-manno-octulosonyl-lipid IV(A) + CMP (R04658, EC 2.4.99.12). Catalysed by 3-deoxy-D-manno-octulosonic-acid transferase: EH206_00840.
8) 3-Deoxy-D-manno-octulosonyl-lipid IV(A) => KDO2-lipid IVA. 3-Deoxy-D-manno-octulosonyl-lipid IV(A) + CMP-3-deoxy-D-manno-octulosonate <=> KDO2-lipid IVA + CMP (R05074, EC 2.4.99.13). Catalysed by 3-deoxy-D-manno-octulosonic-acid transferase: EH206_00840.
9) KDO2-lipid IVA => Lauroyl-KDO2-lipid IV(A). Dodecanoyl-[acyl-carrier protein] + KDO2-lipid IVA <=> Lauroyl-KDO2-lipid IV(A) + Acyl-carrier protein (R05146, EC 2.3.1.241). Catalysed by Kdo2-lipid IVA lauroyltransferase/acyltransferase: lpxL (EH206_08285).
10) Lauroyl-KDO2-lipid IV(A) => KDO2-lipid A. Tetradecanoyl-[acp] + Lauroyl-KDO2-lipid IV(A) <=> KDO2-lipid A + Acyl-carrier protein (R05075, EC 2.3.1.243). Catalysed by lauroyl-Kdo2-lipid IVA myristoyltransferase: msbB (EH206_12545).

Further reactions
* Lipid IIA => Lipid IIB. Palmitoylphosphatidylcholine + Lipid IIA <=> 2-Acyl-sn-glycero-3-phosphocholine + Lipid IIB (R12206, EC 2.3.1.251). Catalysed by lipid IVA palmitoyltransferase: EH206_01000.
* 2,3,2'3'-Tetrakis(3-hydroxytetradecanoyl)-D-glucosaminyl-1,6-beta-D-glucosamine 1,4'-bisphosphate => Lipid IVB. Palmitoylphosphatidylcholine + 2,3,2'3'-Tetrakis(3-hydroxytetradecanoyl)-D-glucosaminyl-1,6-beta-D-glucosamine 1,4'-bisphosphate <=> 2-Acyl-sn-glycero-3-phosphocholine + Lipid IVB (R12187, EC 2.3.1.251). Catalysed by lipid IVA palmitoyltransferase: EH206_01000.
* Deacyl-lipid IVA => Deacyl-lipid IVB. Palmitoylphosphatidylcholine + Deacyl-lipid IVA <=> 2-Acyl-sn-glycero-3-phosphocholine + Deacyl-lipid IVB (R12200, EC 2.3.1.251). Catalysed by lipid IVA palmitoyltransferase: EH206_01000.
* KDO2-lipid IVA => (9Z)-Hexadec-9-enoyl-KDO2-lipid IV(A). Hexadecenoyl-[acyl-carrier protein] + KDO2-lipid IVA <=> (9Z)-Hexadec-9-enoyl-KDO2-lipid IV(A) + Acyl-carrier protein (R10906, EC 2.3.1.242). Catalysed by KDO2-lipid IV(A) palmitoleoyltransferase: EH206_18385, lpxL (EH206_07420).
* (9Z)-Hexadec-9-enoyl-KDO2-lipid IV(A) => Palmitoleoyl-myristoyl-KDO2-lipid A. Tetradecanoyl-[acp] + (9Z)-Hexadec-9-enoyl-KDO2-lipid IV(A) <=> Palmitoleoyl-myristoyl-KDO2-lipid A + Acyl-carrier protein (R12197, EC 2.3.1.243). Catalysed by lauroyl-Kdo2-lipid IVA myristoyltransferase: msbB.
* KDO2-lipid A => KDO2-lipid A 1-diphosphate. di-trans,poly-cis-Undecaprenyl diphosphate + KDO2-lipid A <=> di-trans,poly-cis-Undecaprenyl phosphate + KDO2-lipid A 1-diphosphate (R11186, EC 2.7.4.29). Catalysed by Kdo2-lipid A phosphotransferase: EH206_13340.
* KDO2-lipid A => PEtN-KDO2-lipid A. Phosphatidylethanolamine + KDO2-lipid A <=> 1,2-Diacyl-sn-glycerol + PEtN-KDO2-lipid A (R11204, EC 2.7.8.42). Catalysed by KDO II ethanolaminephosphotransferase: EH206_22250.
* KDO2-lipid A => C16-KDO2-lipid A. Palmitoylphosphatidylcholine + KDO2-lipid A <=> 2-Acyl-sn-glycero-3-phosphocholine + C16-KDO2-lipid A (R12211, EC 2.3.1.251). Catalysed by lipid IVA palmitoyltransferase: EH206_01000.
* D-Arabinose 5-phosphate => 3-Deoxy-D-manno-octulosonate 8-phosphate. 3-Deoxy-D-manno-octulosonate 8-phosphate + Orthophosphate <=> Phosphoenolpyruvate + D-Arabinose 5-phosphate + H2O (R03254, EC 2.5.1.55). Catalysed by 2-dehydro-3-deoxyphosphooctonate aldolase (KDO 8-P synthase): EH206_10525.
* 3-Deoxy-D-manno-octulosonate 8-phosphate => 3-Deoxy-D-manno-octulosonate. 3-Deoxy-D-manno-octulosonate 8-phosphate + H2O <=> 3-Deoxy-D-manno-octulosonate + Orthophosphate (R03350, EC 3.1.3.45). Catalysed by 3-deoxy-D-manno-octulosonate 8-phosphate phosphatase (KDO 8-P phosphatase): kdsC (EH206_20855).
* 3-Deoxy-D-manno-octulosonate => CMP-3-deoxy-D-manno-octulosonate. CTP + 3-Deoxy-D-manno-octulosonate <=> Diphosphate + CMP-3-deoxy-D-manno-octulosonate (R03351, EC 2.7.7.38). Catalysed by 3-deoxy-manno-octulosonate cytidylyltransferase (CMP-KDO synthetase): EH206_12835.
* Sedoheptulose 7-phosphate <=> D-glycero-beta-D-manno-Heptose 7-phosphate (R05645, EC 5.3.1.28). Catalysed by D-sedoheptulose 7-phosphate isomerase: EH206_04725.
* D-glycero-beta-D-manno-Heptose 7-phosphate => D-glycero-beta-D-manno-Heptose 1,7-bisphosphate. ATP + D-glycero-beta-D-manno-Heptose 7-phosphate <=> ADP + D-glycero-beta-D-manno-Heptose 1,7-bisphosphate (R05646, EC 2.7.1.167). Catalysed by D-beta-D-heptose 7-phosphate kinase / D-beta-D-heptose 1-phosphate adenosyltransferase: hldE (EH206_04285).
* D-glycero-beta-D-manno-Heptose 1,7-bisphosphate => D-glycero-beta-D-manno-Heptose 1-phosphate. D-glycero-beta-D-manno-Heptose 1,7-bisphosphate + H2O <=> D-glycero-beta-D-manno-Heptose 1-phosphate + Orthophosphate (R05647, EC 3.1.3.82). Catalysed by D-glycero-D-manno-heptose 1,7-bisphosphate phosphatase: EH206_04500.
* D-glycero-beta-D-manno-Heptose 1-phosphate => ADP-D-glycero-beta-D-manno-heptose. ATP + D-glycero-beta-D-manno-Heptose 1-phosphate <=> Diphosphate + ADP-D-glycero-beta-D-manno-heptose (R05644, EC 2.7.7.70). Catalysed by D-beta-D-heptose 7-phosphate kinase / D-beta-D-heptose 1-phosphate adenosyltransferase: hldE.
* ADP-D-glycero-beta-D-manno-heptose <=> ADP-L-glycero-beta-D-manno-heptose (R05176, EC 5.1.3.20). Catalysed by ADP-L-glycero-D-manno-heptose 6-epimerase: EH206_00965.
* Sedoheptulose 7-phosphate <=> D-glycero-alpha-D-manno-Heptose 7-phosphate (R09769, EC 5.3.1.28). Catalysed by D-sedoheptulose 7-phosphate isomerase: EH206_04725.
* D-glycero-alpha-D-manno-Heptose 1,7-bisphosphate => D-glycero-alpha-D-manno-Heptose 1-phosphate. D-glycero-alpha-D-manno-Heptose 1,7-bisphosphate + H2O <=> D-glycero-alpha-D-manno-Heptose 1-phosphate + Orthophosphate (R09771, EC 3.1.3.83). Catalysed by D-glycero-D-manno-heptose 1,7-bisphosphate phosphatase: EH206_04500.
* Octadecanoyl-[acyl-carrier protein] + H. pylori KDO2-lipid IVA <=> Stearoyl-KDO2-lipid IVA + Acyl-carrier protein (R12193, EC 2.3.1.-). Catalysed by Kdo2-lipid IVA lauroyltransferase/acyltransferase: lpxL.
* D-Arabinose 5-phosphate <=> D-Ribulose 5-phosphate (R01530, EC 5.3.1.13). Catalysed by arabinose-5-phosphate isomerase: kdsD (EH206_20850).
* 3-Deoxy-D-manno-octulosonyl-lipid IV(A) + CMP-3-deoxy-D-manno-octulosonate <=> Di[3-deoxy-D-manno-octulosonyl]-lipid IV(A) + CMP (R06285, EC 2.4.99.13). Catalysed by 3-deoxy-D-manno-octulosonic-acid transferase: EH206_00840.

Other genes on the map
* rfaC (EH206_00955): lipopolysaccharide heptosyltransferase RfaC [K02841; EC 2.4.99.23]
* rfaF (EH206_00960): ADP-heptose--LPS heptosyltransferase RfaF [K02843; EC 2.4.99.24]
* rfaP (EH206_00935): lipopolysaccharide core heptose(I) kinase RfaP [K02848; EC 2.7.1.235]
* cptA (EH206_18825): phosphoethanolamine transferase CptA [K19353; EC 2.7.8.-]
* rfaQ (EH206_00945): lipopolysaccharide core heptosyltransferase RfaQ [K02849; EC 2.4.99.25]
* EH206_14595: lipopolysaccharide core biosynthesis protein [K02850; EC 2.7.1.-]
* EH206_00940: glycosyltransferase family 1 protein [K02844; EC 2.4.1.-]
* EH206_00930: lipopolysaccharide 3-alpha-galactosyltransferase [K03275; EC 2.4.1.-]
* EH206_00950: O-antigen ligase domain-containing protein [K02847; EC 2.4.99.26]

This pathway is Lipopolysaccharide biosynthesis - Brenneria nigrifluens.
KEGG pathway bng00540
Class: Metabolism > Glycan biosynthesis and metabolism

Lipopolysaccharide (LPS) is the major component of the outer membrane of Gram-negative bacteria consisting of three domains: a hydrophobic anchor called lipid A, a non-repeating core oligosaccharide (OS) and a repetitive glycan polymer called O-antigen or O-polysaccharide (O-PS). The enzymes for the biosynthesis of lipid A are well conserved among Gram-negative bacterial species. The core OS connecting lipid A with O-antigen is divided into inner and outer parts. Five core types, K-12 and R1-R4, are identified in Escherichia coli, with the common inner part composed of Kdo (ketodeoxyoctulosonic acid) and Hep (heptose) residues and the outer part made of various sugar residues. O-antigen is the most variable part used for serotyping of pathogenic Escherichia coli, where about 170 types are known. All three domains are involved in toxicity, pathogenicity, antimicrobial resistance and other activities.

Modules complete in this genome
* KDO2-lipid A biosynthesis, Raetz pathway, LpxL-LpxM type (M00060)
